Organism: Lotus japonicus
Source: MapMan bin assignment (PLAZA 5.0)

Subgroup 1 (4):
Lj3g0009046, Lj3g0011512, Lj4g0012203, Lj6g0016844

Subgroup 2 (2):
Lj1g0006734, Lj2g0005015

Subgroup 3 (1):
Lj4g0007039

MapMan bin: Multi-process regulation > phosphatidylinositol and inositol phosphate system > degradation > SAC phosphoinositide phosphatase activities
Identifier: 27.5.2.7
Parent bin: Multi-process regulation > phosphatidylinositol and inositol phosphate system > degradation
Child terms with annotated genes: Multi-process regulation > phosphatidylinositol and inositol phosphate system > degradation > SAC phosphoinositide phosphatase activities > SAC-group-I phosphoinositide 3,5-phosphatase (4); Multi-process regulation > phosphatidylinositol and inositol phosphate system > degradation > SAC phosphoinositide phosphatase activities > SAC-group-II  phosphoinositide 3-/4-phosphatase (2); Multi-process regulation > phosphatidylinositol and inositol phosphate system > degradation > SAC phosphoinositide phosphatase activities > SAC-group-III phosphoinositide phosphatase (1)
